Reactions with no subsystem in Hyphomicrobium nitrativorans NL23
Subsystem of EMBL GEMs Hyphomicrobium nitrativorans NL23, a genome-scale metabolic model of Hyphomicrobium nitrativorans NL23. It holds 16 reactions and 9 genes.

1. L-alanine dehydrogenase (ALAD_syn), EC 1.4.1.1
   H+ + NADH + Ammonium + Pyruvate -> L-Alanine + H2O + NAD+  (cytosol)
   Genes: WP_023787432.1

2. Biomass reaction (Growth)
   0.000215957 10-Formyltetrahydrofolate + 0.497466 L-Alanine + 0.000215957 S-Adenosyl-L-methionine + 0.286451 L-Arginine + 0.233442 L-Asparagine + 0.233442 L-Aspartate + 52.4155 ATP + 0.00504062 Calcium + 0.00504062 Chloride + 0.000557809 CoA + 9.68419e-05 Co2+ + 0.129292 CTP + 0.000686609 Cu2+ + 0.0886878 L-Cysteine + 0.0253397 DATP + 0.0261638 DCTP + 0.0261638 DGTP + 0.0253397 DTTP + 0.000215957 FAD + 0.00650293 Fe2+ + 0.00756142 Fe3+ + 0.254849 L-Glutamine + 0.254849 L-Glutamate + 0.59329 Glycine + 0.208303 GTP + 47.0666 H2O + 0.0917461 L-Histidine + 0.281354 L-Isoleucine + 0.189029 Potassium + 0.436303 L-Leucine + 0.332324 L-Lysine + 0.148832 L-Methionine + 0.00840103 Magnesium + 0.000215957 5,10-Methylenetetrahydrofolate + 0.000669178 Mn2+ + 9.68419e-05 Menaquinol 8 + 0.00177318 NAD+ + 0.000432883 NADP+ + 0.179414 L-Phenylalanine + 0.214074 L-Proline + 0.000215957 Pyridoxal 5'-phosphate + 0.000215957 Riboflavin + 0.208977 L-Serine + 0.004201 Sulfate + 0.000215957 5,6,7,8-Tetrahydrofolate + 0.000215957 Thiamine diphosphate + 0.245675 L-Threonine + 0.0550478 L-Tryptophan + 0.133541 L-Tyrosine + 0.0968419 Undecaprenyl-diphospho-N-acetylmuramoyl-(N-acetylglucosamine)-L-ala-D-glu-meso-2,6-diaminopimeloyl-D-ala-D-ala + 0.139553 UTP + 0.409798 L-Valine + 0.000330231 Zinc -> 52.2462 ADP + 52.2462 H+ + 52.242 Phosphate + 0.749462 Diphosphate  (cytosol)

3. Alcohol dehydrogenase (ethanol, NADP) (ALCD2yi), EC 1.1.1.71
   Acetaldehyde + H+ + NADPH -> Ethanol + NADP+  (cytosol)
   Genes: WP_023787760.1

4. Oxygen Independent coproporphyrinogen-III oxidase (CPPPGOAN2_1)
   2 S-Adenosyl-L-methionine + Coproporphyrinogen III + 2 NADPH + 2 Ferredoxin (oxidized form 4:2) -> 2 CO2 + 2 5'-Deoxyadenosine + 2 H+ + 2 L-Methionine + 2 NADP+ + Protoporphyrinogen IX + 2 Ferredoxin (reduced form 4:2)  (cytosol)
   Genes: WP_023785954.1

5. Glutaredoxin reductase (GRXR), EC 1.8.4.2
   Glutaredoxin (oxidized) + 2 Reduced glutathione -> Glutaredoxin (reduced) + Oxidized glutathione  (cytosol)
   Genes: WP_023785556.1 or WP_023787686.1

6. SCYSSL (SCYSSL_1)
   2 Reduced glutathione + S-Sulfo-L-cysteine <-> L-Cysteine + Oxidized glutathione + H+ + Sulfite  (cytosol)

7. 3 hydroxyacyl CoA dehydrogenase  acetoacetyl CoA (HACD1_2)
   Acetoacetyl-CoA + H+ + NADH <-> NAD+ + S 3 Hydroxybutyryl CoA  (cytosol)
   Genes: WP_023785916.1

8. 3 hydroxyacyl CoA dehydratase  3 hydroxybutanoyl CoA (ECOAH1_2)
   S 3 Hydroxybutyryl CoA <-> Crotonoyl-CoA + H2O  (cytosol)

9. 3-ketoacyl-CoA thiolase (KAT2), EC 2.3.1.9
   3-Oxohexanoyl-CoA + CoA -> Acetyl-CoA + Butanoyl-CoA  (cytosol)
   Genes: WP_023787654.1

10. 3-ketoacyl-CoA thiolase (KAT3), EC 2.3.1.9
   3-Oxooctanoyl-CoA + CoA -> Acetyl-CoA + Hexanoyl-CoA (n-C6:0CoA)  (cytosol)
   Genes: WP_023787654.1

11. 3-ketoacyl-CoA thiolase (KAT4), EC 2.3.1.9
   3-Oxodecanoyl-CoA + CoA -> Acetyl-CoA + Octanoyl-CoA (n-C8:0CoA)  (cytosol)
   Genes: WP_023787654.1

12. 3-ketoacyl-CoA thiolase (KAT5), EC 2.3.1.9
   3-Oxododecanoyl-CoA + CoA -> Acetyl-CoA + Decanoyl-CoA (n-C10:0CoA)  (cytosol)
   Genes: WP_023787654.1

13. 3-ketoacyl-CoA thiolase (KAT6), EC 2.3.1.9
   3-Oxotetradecanoyl-CoA + CoA -> Acetyl-CoA + Dodecanoyl-CoA (n-C12:0CoA)  (cytosol)
   Genes: WP_023787654.1

14. 3-ketoacyl-CoA thiolase (KAT7), EC 2.3.1.9
   3-Oxohexadecanoyl-CoA + CoA -> Acetyl-CoA + Tetradecanoyl-CoA (n-C14:0CoA)  (cytosol)
   Genes: WP_023787654.1

15. Phosphoglycerate kinase (PGK_1)
   3-Phospho-D-glyceroyl phosphate + ADP <-> 3-Phospho-D-glycerate + ATP  (cytosol)
   Genes: WP_023787575.1

16. Succinyldiaminopimelate transaminase (SDPTAi), EC 2.6.1.17
   L-Glutamate + N-Succinyl-2-L-amino-6-oxoheptanedioate -> 2-Oxoglutarate + N-Succinyl-LL-2,6-diaminoheptanedioate  (cytosol)
   Genes: WP_041316866.1

Genes: WP_023787432.1, WP_023787760.1, WP_023785954.1, WP_023785556.1, WP_023787686.1, WP_023785916.1, WP_023787654.1, WP_023787575.1, WP_041316866.1